Dimethylallyl diphosphate biosynthesis in Crocuta crocuta

Class: Isoprenoid biosynthesis. Proteins placed by automatic annotation (unreviewed entries).

Sub-pathway: dimethylallyl diphosphate from isopentenyl diphosphate
Step 1 of 1: isopentenyl-diphosphate Delta-isomerase (EC 5.3.3.2). Genes: Idi1 (FOF47_R08770, A0A6G1B5A7)
  isopentenyl diphosphate = dimethylallyl diphosphate [RHEA:23284]
